Organism: Lactuca sativa
Source: MapMan bin assignment (PLAZA 5.0)

Genes assigned to this bin (1):
- Lsat_1_v5_gn_3_113801

MapMan bin: Coenzyme metabolism > tetrapyrrol biosynthesis > heme biosynthesis and modification > phytochromobilin synthase
Identifier: 7.12.5.3
Parent bin: Coenzyme metabolism > tetrapyrrol biosynthesis > heme biosynthesis and modification
